# Melanogenesis - Mus caroli (Ryukyu mouse)
KEGG pathway mcal04916
Organism: Mus caroli (Ryukyu mouse) (Eukaryotes > Animals > Mammals > Rodents)
Genes are placed on KEGG's reference pathway by orthology. The organism may not use every step.
Class: Organismal Systems > Endocrine system

Cutaneous melanin pigment plays a critical role in camouflage, mimicry, social communication, and protection against harmful effects of solar radiation. Melanogenesis is under complex regulatory control by multiple agents. The most important positive regulator of melanogenesis is the MC1 receptor with its ligands melanocortic peptides. MC1R activates the cyclic AMP (cAMP) response-element binding protein (CREB). Increased expression of MITF and its activation by phosphorylation (P) stimulate the transcription of tyrosinase (TYR), tyrosinase-related protein 1 (TYRP1), and dopachrome tautomerase (DCT), which produce melanin. Melanin synthesis takes place within specialized intracellular organelles named melanosomes. Melanin-containing melanosomes then move from the perinuclear region to the dendrite tips and are transferred to keratinocytes by a still not well-characterized mechanism.

Interactions and regulation (reference wiring, genes placed by orthology):
  Pomc activates Mc1r.
  Mc1r activates Gnas/110308334 [GNAS].
  Gnas/110308334 [GNAS] activates Adcy1 group (Adcy1, Adcy2, Adcy3, Adcy4, Adcy5, Adcy6, Adcy7, Adcy8, Adcy9).
  Wnt2 group (Wnt2, Wnt2b, Wnt3a, Wnt3, Wnt4, Wnt5b, Wnt5a, Wnt6, Wnt7b, Wnt7a, Wnt8b, Wnt8a, Wnt9a, Wnt9b, Wnt10b, Wnt10a, Wnt11, Wnt16, Wnt1) activates Fzd2 group (Fzd2, Fzd3, Fzd4, Fzd5, Fzd8, Fzd6, Fzd7, Fzd1, Fzd9, Fzd10) by phosphorylation.
  Fzd2 group activates Gnao1/110285306 [GNAQ] by phosphorylation.
  Gnao1/110285306 [GNAQ] activates Dvl1/Dvl2/Dvl3 by phosphorylation.
  Dvl1/Dvl2/Dvl3 inhibits Gsk3b.
  Gsk3b inhibits Ctnnb1 by phosphorylation.
  Ctnnb1 activates Tcf7 group (Tcf7, Tcf7l1, Tcf7l2, Lef1).
  Tcf7 group induces expression of Mitf.
  Asip inhibits Mc1r.
  Prkacb/Prkaca activates the complex of Ep300/Crebbp + Creb1 group (Creb1, Creb3l4, Creb3l3, Creb3, Creb3l1, Creb3l2) by phosphorylation.
  The complex of Ep300/Crebbp + Creb1 group induces expression of Mitf.
  Kitlg activates Kit.
  Kit activates Hras/Kras/Nras.
  Hras/Kras/Nras activates Raf1.
  Raf1 activates Map2k1/Map2k2 by phosphorylation.
  Map2k1/Map2k2 activates Mapk3/Mapk1 by phosphorylation.
  Mapk3/Mapk1 activates Mitf by phosphorylation.
  Mitf induces expression of Tyr, Tyrp1 and Dct.
  Edn1 activates Ednrb.
  Ednrb activates Gnao1 group (Gnao1, Gnai3, Gnai1, Gnai2).
  Gnao1 group activates Plcb3 group (Plcb3, Plcb4, Plcb2, Plcb1).
  Plcb3 group is linked to Calml3 group (Calml3, Calm1, Calml4, Calm3, Calm2, 110286675 [CALM], 110308601 [CALM], 110286582 [CALM], 110294847 [CALM]) via Calcium cation.
  Plcb3 group is linked to Prkca/Prkcb/Prkcg via Diacylglycerol.
  Calml3 group activates Camk2g group (Camk2g, Camk2b, Camk2d, Camk2a).
  Prkca/Prkcb/Prkcg acts indirectly on Prkacb/Prkaca.
  Prkcb activates Tyr by phosphorylation.

Genes:
  Pomc (110307137): pro-opiomelanocortin [K05228]
  Asip (110290460): agouti-signaling protein [K08725]
  Mc1r (110299690): melanocyte-stimulating hormone receptor [K04199]
  Gnas (110308282): guanine nucleotide-binding protein G(s) subunit alpha isoforms XLas isoform X1 [K04632]
  110308334: neuroendocrine secretory protein 55 [K04632]
  Adcy1 (110305998): adenylate cyclase type 1 [K08041; EC 4.6.1.1]
  Adcy2 (110307661): adenylate cyclase type 2 [K08042; EC 4.6.1.1]
  Adcy3 (110306494): adenylate cyclase type 3 isoform X2 [K08043; EC 4.6.1.1]
  Adcy4 (110309267): adenylate cyclase type 4 [K08044; EC 4.6.1.1]
  Adcy5 (110311373): adenylate cyclase type 5 [K08045; EC 4.6.1.1]
  Adcy6 (110310126): adenylate cyclase type 6 isoform X5 [K08046; EC 4.6.1.1]
  Adcy7 (110299719): adenylate cyclase type 7 isoform X1 [K08047; EC 4.6.1.1]
  Adcy8 (110310371): adenylate cyclase type 8 isoform X1 [K08048; EC 4.6.1.1]
  Adcy9 (110311555): adenylate cyclase type 9 isoform X2 [K08049; EC 4.6.1.1]
  Prkacb (110290795): cAMP-dependent protein kinase catalytic subunit beta isoform X2 [K04345; EC 2.7.11.11]
  Prkaca (110300173): cAMP-dependent protein kinase catalytic subunit alpha isoform X1 [K04345; EC 2.7.11.11]
  Creb1 (110285614): cyclic AMP-responsive element-binding protein 1 isoform X2 [K05870]
  Creb3l4 (110291408): cyclic AMP-responsive element-binding protein 3-like protein 4 [K09048]
  Creb3l3 (110303337): cyclic AMP-responsive element-binding protein 3-like protein 3 [K09048]
  Creb3 (110292754): cyclic AMP-responsive element-binding protein 3 [K09048]
  Creb3l1 (110289497): cyclic AMP-responsive element-binding protein 3-like protein 1 isoform X2 [K09048]
  Creb3l2 (110296066): cyclic AMP-responsive element-binding protein 3-like protein 2 isoform X1 [K09048]
  Ep300 (110310313): LOW QUALITY PROTEIN: histone acetyltransferase p300 [K04498; EC 2.3.1.48]
  Crebbp (110311224): CREB-binding protein isoform X1 [K04498; EC 2.3.1.48]
  Mitf (110296033): microphthalmia-associated transcription factor isoform X5 [K09455]
  Wnt1 (110310964): proto-oncogene Wnt-1 [K03209]
  Wnt2 (110296313): protein Wnt-2 [K00182]
  Wnt2b (110291476): protein Wnt-2b [K00182]
  Wnt3a (110305853): protein Wnt-3a [K00312]
  Wnt3 (110304911): proto-oncogene Wnt-3 [K00312]
  Wnt4 (110293218): protein Wnt-4 isoform X1 [K00408]
  Wnt5b (110295760): protein Wnt-5b [K00444]
  Wnt5a (110309360): protein Wnt-5a isoform X1 [K00444]
  Wnt6 (110299810): protein Wnt-6 [K00445]
  Wnt7b (110310689): protein Wnt-7b isoform X1 [K00572]
  Wnt7a (110296669): protein Wnt-7a isoform X1 [K00572]
  Wnt8b (110285759): protein Wnt-8b [K00714]
  Wnt8a (110285093): protein Wnt-8a [K00714]
  Wnt9a (110306039): protein Wnt-9a [K01064]
  Wnt9b (110305968): protein Wnt-9b [K01064]
  Wnt10b (110310912): protein Wnt-10b isoform X1 [K01357]
  Wnt10a (110300434): protein Wnt-10a [K01357]
  Wnt11 (110298907): protein Wnt-11 isoform X1 [K01384]
  Wnt16 (110296883): protein Wnt-16 [K01558]
  Fzd7 (110301431): frizzled-7 [K02432]
  Fzd1 (110294363): frizzled-1 [K02432]
  Fzd2 (110305336): frizzled-2 [K02235]
  Fzd3 (110309352): frizzled-3 [K02329]
  Fzd4 (110298417): frizzled-4 [K02354]
  Fzd5 (110294401): frizzled-5 [K02375]
  Fzd8 (110284745): frizzled-8 [K02375]
  Fzd6 (110310580): frizzled-6 [K02376]
  Fzd9 (110295350): frizzled-9 [K02842]
  Fzd10 (110295197): frizzled-10 [K02842]
  Gnao1 (110299754): guanine nucleotide-binding protein G(o) subunit alpha isoform X1 [K04534]
  110285306: guanine nucleotide-binding protein G(q) subunit alpha isoform X1 [K04634]
  Dvl1 (110292264): segment polarity protein dishevelled homolog DVL-1 isoform X1 [K02353]
  Dvl2 (110304161): segment polarity protein dishevelled homolog DVL-2 [K02353]
  Dvl3 (110311604): segment polarity protein dishevelled homolog DVL-3 [K02353]
  Gsk3b (110311365): glycogen synthase kinase-3 beta isoform X2 [K03083; EC 2.7.11.26]
  Ctnnb1 (110301052): catenin beta-1 [K02105]
  Tcf7 (110304948): transcription factor 7 isoform X2 [K02620]
  Tcf7l1 (110296038): transcription factor 7-like 1 isoform X2 [K04490]
  Tcf7l2 (110285273): transcription factor 7-like 2 isoform X5 [K04491]
  Lef1 (110290892): lymphoid enhancer-binding factor 1 isoform X1 [K04492]
  Kitlg (110302981): kit ligand isoform X1 [K05461]
  Kit (110294693): mast/stem cell growth factor receptor Kit isoform X1 [K05091; EC 2.7.10.1]
  Hras (110297313): GTPase HRas isoform X2 [K02833]
  Kras (110296194): GTPase KRas isoform X1 [K07827]
  Nras (110290873): GTPase NRas [K07828]
  Raf1 (110296919): RAF proto-oncogene serine/threonine-protein kinase isoform X1 [K04366; EC 2.7.11.1]
  Map2k1 (110301502): dual specificity mitogen-activated protein kinase kinase 1 [K04368; EC 2.7.12.2]
  Map2k2 (110303196): dual specificity mitogen-activated protein kinase kinase 2 isoform X1 [K04369; EC 2.7.12.2]
  Mapk3 (110297836): mitogen-activated protein kinase 3 [K04371; EC 2.7.11.24]
  Mapk1 (110311382): mitogen-activated protein kinase 1 [K04371; EC 2.7.11.24]
  Tyr (110298406): tyrosinase isoform X1 [K00505; EC 1.14.18.1]
  Tyrp1 (110292114): 5,6-dihydroxyindole-2-carboxylic acid oxidase [K00506; EC 1.14.18.-]
  Dct (110308926): L-dopachrome tautomerase [K01827; EC 5.3.3.12]
  Edn1 (110308576): endothelin-1 [K16366]
  Ednrb (110309107): endothelin receptor type B [K04198]
  Gnai3 (110290775): guanine nucleotide-binding protein G(k) subunit alpha [K04630]
  Gnai1 (110294623): guanine nucleotide-binding protein G(i) subunit alpha-1 [K04630]
  Gnai2 (110301809): guanine nucleotide-binding protein G(i) subunit alpha-2 [K04630]
  Plcb3 (110285320): 1-phosphatidylinositol 4,5-bisphosphate phosphodiesterase beta-3 isoform X1 [K05858; EC 3.1.4.11]
  Plcb4 (110290514): 1-phosphatidylinositol 4,5-bisphosphate phosphodiesterase beta-4 isoform X1 [K05858; EC 3.1.4.11]
  Plcb2 (110286326): 1-phosphatidylinositol 4,5-bisphosphate phosphodiesterase beta-2 [K05858; EC 3.1.4.11]
  Plcb1 (110308867): 1-phosphatidylinositol 4,5-bisphosphate phosphodiesterase beta-1 isoform X2 [K05858; EC 3.1.4.11]
  110286675: calmodulin-alpha-like [K02183]
  Calml3 (110308577): calmodulin-like protein 3 [K02183]
  110308601: calmodulin-4 [K02183]
  110286582: calmodulin [K02183]
  Calm1 (110306434): calmodulin-1 [K02183]
  Calml4 (110302040): calmodulin-like protein 4 isoform X2 [K02183]
  Calm3 (110297869): calmodulin-3 [K02183]
  110294847: calmodulin-like [K02183]
  Calm2 (110312637): calmodulin-2 [K02183]
  Camk2g (110309790): calcium/calmodulin-dependent protein kinase type II subunit gamma isoform X5 [K04515; EC 2.7.11.17]
  Camk2b (110305925): calcium/calmodulin-dependent protein kinase type II subunit beta isoform X5 [K04515; EC 2.7.11.17]
  Camk2d (110290827): calcium/calmodulin-dependent protein kinase type II subunit delta isoform X3 [K04515; EC 2.7.11.17]
  Camk2a (110284502): calcium/calmodulin-dependent protein kinase type II subunit alpha isoform X1 [K04515; EC 2.7.11.17]
  Prkca (110304357): protein kinase C alpha type [K02677; EC 2.7.11.13]
  Prkcb (110297826): protein kinase C beta type isoform X1 [K19662; EC 2.7.11.13]
  Prkcg (110297763): protein kinase C gamma type [K19663; EC 2.7.11.13]

Compounds on the reference map, across all species:
Calcium cation; L-Tyrosine; Diacylglycerol; 3',5'-Cyclic AMP; D-myo-Inositol 1,4,5-trisphosphate; Melanin

Related pathways:
  Tyrosine metabolism; MAPK signaling pathway; Wnt signaling pathway; Melanoma
